# Cell wall organisation > Casparian strip formation > lignin polymerization scaffold protein (CASP)

Organism: Helianthus annuus
Source: MapMan bin assignment (PLAZA 5.0)

Genes assigned to this bin (9):
- HanXRQChr01g0024461
- HanXRQChr01g0025281
- HanXRQChr02g0034561
- HanXRQChr08g0210771
- HanXRQChr12g0362071
- HanXRQChr13g0397591
- HanXRQChr13g0426041
- HanXRQChr15g0473181
- HanXRQChr15g0473191

Identifier: 21.10.3
Parent bin: Cell wall organisation > Casparian strip formation
